# Protein processing in endoplasmic reticulum - Thioalkalivibrio nitratireducens
KEGG pathway tni04141
Organism: Thioalkalivibrio nitratireducens (Prokaryotes > Bacteria > other Gammaproteobacteria > Thioalkalivibrio)
Projected from a reference pathway through KEGG orthologs, so not all of it need apply to this organism.
Class: Genetic Information Processing > Folding, sorting and degradation

Genes:
- htpG_[H] (TVNIR_3416): Chaperone protein HtpG [K04079]
- hspC2_[H] (TVNIR_1502): heat shock protein, HSP20 family [K13993]
- TVNIR_1503: putative heat shock protein [K13993]
- hspA_[H] (TVNIR_3597): heat shock protein, Hsp20 family [K13993]
